Heme A biosynthesis in Brucella neotomae 5K33

Class: Porphyrin-containing compound metabolism. Proteins placed by automatic annotation (unreviewed entries).

Sub-pathway: heme A from heme O
Step 1 of 1: heme a synthase (EC 1.17.99.9). Genes: ctaA (BANG_01088, A0A7U8K958)
  Fe(II)-heme o + 2 A + H2O = Fe(II)-heme a + 2 AH2 [RHEA:63388]
